Organism: Bradyrhizobium amphicarpaeae. Proteins placed by automatic annotation (unreviewed entries).

Member: anhydro-N-acetylmuramic acid kinase (EC 2.7.1.170). Genes: anmK (CIT40_14195, A0A2U8PTE4)
  1,6-anhydro-N-acetyl-beta-muramate + ATP + H2O = N-acetyl-D-muramate 6-phosphate + ADP + H(+) [RHEA:24952]

Pathway: 1,6-anhydro-N-acetylmuramate degradation (amino-sugar metabolism) in Bradyrhizobium amphicarpaeae.
